# Lipoic acid metabolism - Rhizobium hidalgonense
KEGG pathway rhid00785
Organism: Rhizobium hidalgonense (Prokaryotes > Bacteria > Alphaproteobacteria > Rhizobium)
The steps and any description are KEGG's general ones. This genome's genes are matched to them by orthology.
Class: Metabolism > Metabolism of cofactors and vitamins

[Pyruvate oxidation, pyruvate => acetyl-CoA (module M00307, complete in this genome)]
1. Pyruvate + Thiamin diphosphate => 2-(alpha-Hydroxyethyl)thiamine diphosphate. Pyruvate + Thiamin diphosphate <=> 2-(alpha-Hydroxyethyl)thiamine diphosphate + CO2 (R00014, EC 1.2.4.1). Catalysed by pyruvate dehydrogenase E1 component subunit alpha: pdhA (FFM81_011350); pyruvate dehydrogenase E1 component subunit beta: FFM81_011345.
2. 2-(alpha-Hydroxyethyl)thiamine diphosphate + Enzyme N6-(lipoyl)lysine <=> [Dihydrolipoyllysine-residue acetyltransferase] S-acetyldihydrolipoyllysine + Thiamin diphosphate (R03270, EC 1.2.4.1). Catalysed by pyruvate dehydrogenase E1 component subunit alpha: pdhA; pyruvate dehydrogenase E1 component subunit beta: FFM81_011345.
3. [Dihydrolipoyllysine-residue acetyltransferase] S-acetyldihydrolipoyllysine => Acetyl-CoA + Enzyme N6-(dihydrolipoyl)lysine. Acetyl-CoA + Enzyme N6-(dihydrolipoyl)lysine <=> CoA + [Dihydrolipoyllysine-residue acetyltransferase] S-acetyldihydrolipoyllysine (R02569, EC 2.3.1.12). Catalysed by pyruvate dehydrogenase E2 component (dihydrolipoyllysine-residue acetyltransferase): FFM81_011340.
  Alternative to steps 1-3: Pyruvate => Acetyl-CoA. Pyruvate + CoA + NAD+ <=> Acetyl-CoA + CO2 + NADH + H+ (R00209, EC 1.2.1.104). Catalysed by pyruvate dehydrogenase E1 component subunit alpha: pdhA; pyruvate dehydrogenase E1 component subunit beta: FFM81_011345; dihydrolipoyl dehydrogenase: lpdA (FFM81_022650), FFM81_001340, lpdA (FFM81_011325); pyruvate dehydrogenase E2 component (dihydrolipoyllysine-residue acetyltransferase): FFM81_011340.
4. Enzyme N6-(dihydrolipoyl)lysine <=> Enzyme N6-(lipoyl)lysine. Enzyme N6-(dihydrolipoyl)lysine + NAD+ <=> Enzyme N6-(lipoyl)lysine + NADH + H+ (R07618, EC 1.8.1.4). Catalysed by dihydrolipoyl dehydrogenase: lpdA, FFM81_001340.

[Lipoic acid biosynthesis, plants and bacteria, octanoyl-ACP => dihydrolipoyl-E2/H (module M00881, complete in this genome)]
1. Octanoyl-[acp] => [Lipoyl-carrier protein E2]-N6-octanoyl-L-lysine. Octanoyl-[acp] + Lipoyl-carrier protein E2 <=> [Lipoyl-carrier protein E2]-N6-octanoyl-L-lysine + Acyl-carrier protein (R12427, EC 2.3.1.181). Catalysed by lipoyl(octanoyl) transferase: lipB (FFM81_010240).
2. [Lipoyl-carrier protein E2]-N6-octanoyl-L-lysine => Enzyme N6-(dihydrolipoyl)lysine. [Lipoyl-carrier protein E2]-N6-octanoyl-L-lysine + [Fe-S] cluster scaffold protein carrying a [4Fe-4S]2+ cluster + 2 S-Adenosyl-L-methionine + 2 Reduced [2Fe-2S] ferredoxin + 8 H+ <=> Enzyme N6-(dihydrolipoyl)lysine + [Fe-S] cluster scaffold protein + 2 Hydrogen sulfide + 4 Fe2+ + 2 L-Methionine + 2 5'-Deoxyadenosine + 2 Oxidized [2Fe-2S] ferredoxin (R12423, EC 2.8.1.8). Catalysed by lipoyl synthase: lipA (FFM81_011310).
3. From the substrate of step 1: Octanoyl-[acp] => [Glycine cleavage system H]-N6-octanoyl-L-lysine. Octanoyl-[acp] + Glycine cleavage system H <=> [Glycine cleavage system H]-N6-octanoyl-L-lysine + Acyl-carrier protein (R12428, EC 2.3.1.181). Catalysed by lipoyl(octanoyl) transferase: lipB.
4. [Glycine cleavage system H]-N6-octanoyl-L-lysine => Dihydrolipoylprotein. [Glycine cleavage system H]-N6-octanoyl-L-lysine + [Fe-S] cluster scaffold protein carrying a [4Fe-4S]2+ cluster + 2 S-Adenosyl-L-methionine + 2 Reduced [2Fe-2S] ferredoxin + 8 H+ <=> Dihydrolipoylprotein + [Fe-S] cluster scaffold protein + 2 Hydrogen sulfide + 4 Fe2+ + 2 L-Methionine + 2 5'-Deoxyadenosine + 2 Oxidized [2Fe-2S] ferredoxin (R12424, EC 2.8.1.8). Catalysed by lipoyl synthase: lipA.

[Glycine cleavage system (module M00621, complete in this genome)]
1. Glycine + Lipoylprotein <=> [Protein]-S8-aminomethyldihydrolipoyllysine + CO2 (R03425, EC 1.4.4.2). Catalysed by glycine cleavage system P protein (glycine dehydrogenase): gcvP (FFM81_010135).
2. [Protein]-S8-aminomethyldihydrolipoyllysine + Tetrahydrofolate <=> Dihydrolipoylprotein + 5,10-Methylenetetrahydrofolate + Ammonia (R04125, EC 2.1.2.10). Catalysed by glycine cleavage system T protein (aminomethyltransferase): gcvT (FFM81_010145), FFM81_027460, FFM81_029880, FFM81_029940.
3. Dihydrolipoylprotein <=> Lipoylprotein. Dihydrolipoylprotein + NAD+ <=> Lipoylprotein + NADH + H+ (R03815, EC 1.8.1.4). Catalysed by dihydrolipoyl dehydrogenase: lpdA, FFM81_001340.
4. From the substrate of step 2: Glycine + Tetrahydrofolate => Ammonia + 5,10-Methylenetetrahydrofolate. Glycine + Tetrahydrofolate + NAD+ <=> 5,10-Methylenetetrahydrofolate + Ammonia + CO2 + NADH + H+ (R01221, EC 1.4.1.27). Catalysed by glycine cleavage system P protein (glycine dehydrogenase): gcvP; dihydrolipoyl dehydrogenase: lpdA, FFM81_001340; glycine cleavage system T protein (aminomethyltransferase): gcvT, FFM81_027460, FFM81_029880, FFM81_029940; glycine cleavage system H protein: gcvH (FFM81_010140).

[Further reactions]
  Links Enzyme N6-(dihydrolipoyl)lysine + 2-Methylpropanoyl-CoA and [Dihydrolipoyllysine-residue (2-methylpropanoyl)transferase] S-(2-methylpropanoyl)dihydrolipoyllysine. 2-Methylpropanoyl-CoA + Enzyme N6-(dihydrolipoyl)lysine <=> CoA + [Dihydrolipoyllysine-residue (2-methylpropanoyl)transferase] S-(2-methylpropanoyl)dihydrolipoyllysine (R02662, EC 2.3.1.168). Catalysed by 2-oxoisovalerate dehydrogenase E2 component (dihydrolipoyl transacylase): FFM81_022655.
  Links Enzyme N6-(dihydrolipoyl)lysine + (S)-2-Methylbutanoyl-CoA and [Dihydrolipoyllysine-residue (2-methylpropanoyl)transferase] S-(2-methylbutanoyl)dihydrolipoyllysine. (S)-2-Methylbutanoyl-CoA + Enzyme N6-(dihydrolipoyl)lysine <=> CoA + [Dihydrolipoyllysine-residue (2-methylpropanoyl)transferase] S-(2-methylbutanoyl)dihydrolipoyllysine (R03174, EC 2.3.1.168). Catalysed by 2-oxoisovalerate dehydrogenase E2 component (dihydrolipoyl transacylase): FFM81_022655.
  Links Enzyme N6-(dihydrolipoyl)lysine + 3-Methylbutanoyl-CoA and [Dihydrolipoyllysine-residue (2-methylpropanoyl)transferase] S-(3-methylbutanoyl)dihydrolipoyllysine. 3-Methylbutanoyl-CoA + Enzyme N6-(dihydrolipoyl)lysine <=> CoA + [Dihydrolipoyllysine-residue (2-methylpropanoyl)transferase] S-(3-methylbutanoyl)dihydrolipoyllysine (R04097, EC 2.3.1.168). Catalysed by 2-oxoisovalerate dehydrogenase E2 component (dihydrolipoyl transacylase): FFM81_022655.
  2-Oxoglutarate + Thiamin diphosphate => 3-Carboxy-1-hydroxypropyl-ThPP. 2-Oxoglutarate + Thiamin diphosphate <=> 3-Carboxy-1-hydroxypropyl-ThPP + CO2 (R00621, EC 1.2.4.2). Catalysed by 2-oxoglutarate dehydrogenase E1 component: FFM81_001305.
  3-Carboxy-1-hydroxypropyl-ThPP + Enzyme N6-(lipoyl)lysine <=> [Dihydrolipoyllysine-residue succinyltransferase] S-succinyldihydrolipoyllysine + Thiamin diphosphate (R03316, EC 1.2.4.2). Catalysed by 2-oxoglutarate dehydrogenase E1 component: FFM81_001305.
  Links Thiamin diphosphate + 3-Methyl-2-oxobutanoic acid and 2-Methyl-1-hydroxypropyl-ThPP. 3-Methyl-2-oxobutanoic acid + Thiamin diphosphate <=> 2-Methyl-1-hydroxypropyl-ThPP + CO2 (R07599, EC 1.2.4.4). Catalysed by 2-oxoisovalerate dehydrogenase E1 component subunit alpha: FFM81_022665; 2-oxoisovalerate dehydrogenase E1 component subunit beta: FFM81_022660; 2-oxoisovalerate dehydrogenase E1 component: FFM81_031280.
  Links 2-Methyl-1-hydroxypropyl-ThPP + Enzyme N6-(lipoyl)lysine and Thiamin diphosphate + [Dihydrolipoyllysine-residue (2-methylpropanoyl)transferase] S-(2-methylpropanoyl)dihydrolipoyllysine. 2-Methyl-1-hydroxypropyl-ThPP + Enzyme N6-(lipoyl)lysine <=> [Dihydrolipoyllysine-residue (2-methylpropanoyl)transferase] S-(2-methylpropanoyl)dihydrolipoyllysine + Thiamin diphosphate (R07600, EC 1.2.4.4). Catalysed by 2-oxoisovalerate dehydrogenase E1 component subunit alpha: FFM81_022665; 2-oxoisovalerate dehydrogenase E1 component subunit beta: FFM81_022660; 2-oxoisovalerate dehydrogenase E1 component: FFM81_031280.
  Links Thiamin diphosphate + 4-Methyl-2-oxopentanoate and 3-Methyl-1-hydroxybutyl-ThPP. 4-Methyl-2-oxopentanoate + Thiamin diphosphate <=> 3-Methyl-1-hydroxybutyl-ThPP + CO2 (R07601, EC 1.2.4.4). Catalysed by 2-oxoisovalerate dehydrogenase E1 component subunit alpha: FFM81_022665; 2-oxoisovalerate dehydrogenase E1 component subunit beta: FFM81_022660; 2-oxoisovalerate dehydrogenase E1 component: FFM81_031280.
  Links 3-Methyl-1-hydroxybutyl-ThPP + Enzyme N6-(lipoyl)lysine and Thiamin diphosphate + [Dihydrolipoyllysine-residue (2-methylpropanoyl)transferase] S-(3-methylbutanoyl)dihydrolipoyllysine. 3-Methyl-1-hydroxybutyl-ThPP + Enzyme N6-(lipoyl)lysine <=> [Dihydrolipoyllysine-residue (2-methylpropanoyl)transferase] S-(3-methylbutanoyl)dihydrolipoyllysine + Thiamin diphosphate (R07602, EC 1.2.4.4). Catalysed by 2-oxoisovalerate dehydrogenase E1 component subunit alpha: FFM81_022665; 2-oxoisovalerate dehydrogenase E1 component subunit beta: FFM81_022660; 2-oxoisovalerate dehydrogenase E1 component: FFM81_031280.
  Links Thiamin diphosphate + (S)-3-Methyl-2-oxopentanoic acid and 2-Methyl-1-hydroxybutyl-ThPP. (S)-3-Methyl-2-oxopentanoic acid + Thiamin diphosphate <=> 2-Methyl-1-hydroxybutyl-ThPP + CO2 (R07603, EC 1.2.4.4). Catalysed by 2-oxoisovalerate dehydrogenase E1 component subunit alpha: FFM81_022665; 2-oxoisovalerate dehydrogenase E1 component subunit beta: FFM81_022660; 2-oxoisovalerate dehydrogenase E1 component: FFM81_031280.
  Links 2-Methyl-1-hydroxybutyl-ThPP + Enzyme N6-(lipoyl)lysine and Thiamin diphosphate + [Dihydrolipoyllysine-residue (2-methylpropanoyl)transferase] S-(2-methylbutanoyl)dihydrolipoyllysine. 2-Methyl-1-hydroxybutyl-ThPP + Enzyme N6-(lipoyl)lysine <=> [Dihydrolipoyllysine-residue (2-methylpropanoyl)transferase] S-(2-methylbutanoyl)dihydrolipoyllysine + Thiamin diphosphate (R07604, EC 1.2.4.4). Catalysed by 2-oxoisovalerate dehydrogenase E1 component subunit alpha: FFM81_022665; 2-oxoisovalerate dehydrogenase E1 component subunit beta: FFM81_022660; 2-oxoisovalerate dehydrogenase E1 component: FFM81_031280.
  [Dihydrolipoyllysine-residue succinyltransferase] S-glutaryldihydrolipoyllysine => Enzyme N6-(dihydrolipoyl)lysine + Glutaryl-CoA. Glutaryl-CoA + Enzyme N6-(dihydrolipoyl)lysine <=> CoA + [Dihydrolipoyllysine-residue succinyltransferase] S-glutaryldihydrolipoyllysine (R02571, EC 2.3.1.61). Catalysed by 2-oxoglutarate dehydrogenase E2 component (dihydrolipoamide succinyltransferase): odhB (FFM81_001315).
  [Dihydrolipoyllysine-residue succinyltransferase] S-succinyldihydrolipoyllysine => Succinyl-CoA + Enzyme N6-(dihydrolipoyl)lysine. Succinyl-CoA + Enzyme N6-(dihydrolipoyl)lysine <=> CoA + [Dihydrolipoyllysine-residue succinyltransferase] S-succinyldihydrolipoyllysine (R02570, EC 2.3.1.61). Catalysed by 2-oxoglutarate dehydrogenase E2 component (dihydrolipoamide succinyltransferase): odhB.

[Modules complete in this genome]
  Glycine cleavage system (M00621)
  Pyruvate oxidation, pyruvate => acetyl-CoA (M00307)
  Lipoic acid biosynthesis, plants and bacteria, octanoyl-ACP => dihydrolipoyl-E2/H (M00881)
